# Solute transport > carrier-mediated transport > DMT superfamily > solute transporter (TPPT)

Organism: Davidia involucrata
Source: MapMan bin assignment (PLAZA 5.0)

Genes assigned to this bin (9):
- Dinv01902
- Dinv05009
- Dinv36462
- Dinv31669
- Dinv36461
- Dinv31668
- Dinv22677
- Dinv19208
- Dinv18199

Identifier: 24.2.1.7
Parent bin: Solute transport > carrier-mediated transport > DMT superfamily
